# Phenylalanine metabolism - Desulfitobacterium metallireducens
KEGG pathway dmt00360
Organism: Desulfitobacterium metallireducens (Prokaryotes > Bacteria > Clostridia > Desulfitobacterium)
Derived from the reference map by orthology, which does not show that the pathway is active here.
Class: Metabolism > Amino acid metabolism

[Reactions]
* 2-(1,2-Epoxy-1,2-dihydrophenyl)acetyl-CoA <=> 2-Oxepin-2(3H)-ylideneacetyl-CoA (R09837, EC 5.3.3.18). Catalysed by 2-(1,2-epoxy-1,2-dihydrophenyl)acetyl-CoA isomerase: DESME_10100.
* 3-Oxo-5,6-dehydrosuberyl-CoA => 5-Carboxy-2-pentenoyl-CoA. 3-Oxo-5,6-dehydrosuberyl-CoA + CoA <=> 5-Carboxy-2-pentenoyl-CoA + Acetyl-CoA (R09839, EC 2.3.1.223). Catalysed by 2-(1,2-epoxy-1,2-dihydrophenyl)acetyl-CoA isomerase: DESME_10100.
* (3S)-3-Hydroxyadipyl-CoA => 3-Oxoadipyl-CoA. (3S)-3-Hydroxyadipyl-CoA + NAD+ <=> 3-Oxoadipyl-CoA + NADH + H+ (R06941, EC 1.1.1.157). Catalysed by 3-hydroxybutyryl-CoA dehydrogenase: DESME_06980, DESME_09085, DESME_11435.
* Phenylpyruvate <=> L-Phenylalanine. L-Phenylalanine + 2-Oxoglutarate <=> Phenylpyruvate + L-Glutamate (R00694, EC 2.6.1.1, 2.6.1.9). Catalysed by histidinol-phosphate aminotransferase: DESME_14750; aspartate aminotransferase: DESME_05035.
